Organism: Thermobaculum terrenum ATCC BAA-798, genome GCF_000025005.1 (Chloroflexota); 5 of 5 orthologous groups of one pathway present.

- GcvP1, Glycine cleavage system protein P (pyridoxal-binding), N-terminal domain (COG0403; EC 1.4.4.2): TTER_RS00665 (WP_012874090.1, 455 aa)
  N(6)-[(R)-lipoyl]-L-lysyl-[glycine-cleavage complex H protein] + glycine + H(+) = N(6)-[(R)-S(8)-aminomethyldihydrolipoyl]-L-lysyl-[glycine-cleavage complex H protein] + CO2
- GcvP2, Glycine cleavage system protein P (pyridoxal-binding), C-terminal domain (COG1003; EC 1.4.4.2): TTER_RS06885 (WP_012875299.1, 483 aa)
  N(6)-[(R)-lipoyl]-L-lysyl-[glycine-cleavage complex H protein] + glycine + H(+) = N(6)-[(R)-S(8)-aminomethyldihydrolipoyl]-L-lysyl-[glycine-cleavage complex H protein] + CO2
- GcvT, Glycine cleavage system protein T (aminomethyltransferase) (COG0404; EC 2.1.2.10): TTER_RS07615 (WP_012875437.1, 371 aa)
  N(6)-[(R)-S(8)-aminomethyldihydrolipoyl]-L-lysyl-[protein] + (6S)-5,6,7,8-tetrahydrofolate = N(6)-[(R)-dihydrolipoyl]-L-lysyl-[protein] + (6R)-5,10-methylene-5,6,7,8-tetrahydrofolate + NH4(+)
- GcvH, Glycine cleavage system protein H (lipoate-binding) (COG0509): TTER_RS07620 (WP_012875438.1, 126 aa)
- Lpd, Dihydrolipoyl dehydrogenase (COG1249; EC 1.8.1.4): TTER_RS07390 (WP_012875392.1, 466 aa), TTER_RS10585 (WP_012876020.1, 550 aa), TTER_RS10685 (WP_012876038.1, 448 aa), TTER_RS15035 (WP_049823069.1, 160 aa)
  N(6)-[(R)-dihydrolipoyl]-L-lysyl-[protein] + NAD(+) = N(6)-[(R)-lipoyl]-L-lysyl-[protein] + NADH + H(+)

Pathway or system: Glycine cleavage.
